Organism: Marchantia polymorpha
Source: MapMan bin assignment (PLAZA 5.0)

Dioxygenase (2):
Mapoly0031s0055, Mapoly0089s0042

MapMan bin: Lipid metabolism > lipid degradation > fatty acid degradation > alpha-oxidation
Identifier: 5.7.3.4
Parent bin: Lipid metabolism > lipid degradation > fatty acid degradation
Child terms with annotated genes: Lipid metabolism > lipid degradation > fatty acid degradation > alpha-oxidation > alpha dioxygenase (2)
